A KEGG organism pathway
Organism: Azospira restricta (Prokaryotes > Bacteria > Betaproteobacteria > Azospira)
Genes are placed on KEGG's reference pathway by orthology. The organism may not use every step.

[Reaction sequence 1]
1. Phosphatidylethanolamine => Phosphatidyl-N-methylethanolamine. S-Adenosyl-L-methionine + Phosphatidylethanolamine <=> S-Adenosyl-L-homocysteine + Phosphatidyl-N-methylethanolamine (R02056, EC 2.1.1.17). Catalysed by phosphatidylethanolamine/phosphatidyl-N-methylethanolamine N-methyltransferase: IWH25_18585.
2. Phosphatidyl-N-methylethanolamine => Phosphatidyl-N-dimethylethanolamine. S-Adenosyl-L-methionine + Phosphatidyl-N-methylethanolamine <=> S-Adenosyl-L-homocysteine + Phosphatidyl-N-dimethylethanolamine (R03424, EC 2.1.1.71). Catalysed by phosphatidylethanolamine/phosphatidyl-N-methylethanolamine N-methyltransferase: IWH25_18585.
3. Phosphatidyl-N-dimethylethanolamine => Phosphatidylcholine. S-Adenosyl-L-methionine + Phosphatidyl-N-dimethylethanolamine <=> S-Adenosyl-L-homocysteine + Phosphatidylcholine (R01320, EC 2.1.1.71). Catalysed by phosphatidylethanolamine/phosphatidyl-N-methylethanolamine N-methyltransferase: IWH25_18585.

[Reaction sequence 2]
1. Phosphatidate => CDP-diacylglycerol. CTP + Phosphatidate <=> Diphosphate + CDP-diacylglycerol (R01799, EC 2.7.7.41). Catalysed by phosphatidate cytidylyltransferase: IWH25_13140.
2. CDP-diacylglycerol => Phosphatidylserine. CDP-diacylglycerol + L-Serine <=> CMP + Phosphatidylserine (R01800, EC 2.7.8.8). Catalysed by CDP-diacylglycerol---serine O-phosphatidyltransferase: pssA (IWH25_17205).
3. Phosphatidylserine => Phosphatidylethanolamine. Phosphatidylserine <=> Phosphatidylethanolamine + CO2 (R02055, EC 4.1.1.65). Catalysed by phosphatidylserine decarboxylase: psd (IWH25_10795).

[Further reactions]
1,2-Diacyl-sn-glycerol => Phosphatidate. ATP + 1,2-Diacyl-sn-glycerol <=> ADP + Phosphatidate (R02240, EC 2.7.1.107). Catalysed by diacylglycerol kinase (ATP): IWH25_01740, IWH25_18865.
Phosphatidylcholine => 1-Acyl-sn-glycero-3-phosphocholine. Phosphatidylcholine + H2O <=> 1-Acyl-sn-glycero-3-phosphocholine + Fatty acid (R01315, EC 3.1.1.4). Catalysed by phospholipase A1/A2: IWH25_16430.
Phosphatidylcholine => 2-Acyl-sn-glycero-3-phosphocholine. Phosphatidylcholine + H2O <=> 2-Acyl-sn-glycero-3-phosphocholine + Fatty acid (R01316, EC 3.1.1.32). Catalysed by phospholipase A1/A2: IWH25_16430.
sn-Glycero-3-phosphocholine => sn-Glycerol 3-phosphate + Choline. sn-Glycero-3-phosphocholine + H2O <=> Choline + sn-Glycerol 3-phosphate (R01030, EC 3.1.4.46). Catalysed by glycerophosphoryl diester phosphodiesterase: ugpQ (IWH25_08060).
sn-Glycerol 3-phosphate <=> Glycerone phosphate. sn-Glycerol 3-phosphate + NAD+ <=> Glycerone phosphate + NADH + H+ (R00842, EC 1.1.1.94). Catalysed by glycerol-3-phosphate dehydrogenase (NAD(P)+): IWH25_07005.
1-Acyl-sn-glycerol 3-phosphate => Phosphatidate. Phosphatidate + CoA <=> 1-Acyl-sn-glycerol 3-phosphate + Acyl-CoA (R02241, EC 2.3.1.51). Catalysed by 1-acyl-sn-glycerol-3-phosphate acyltransferase: IWH25_00695, IWH25_01390.
sn-Glycerol 3-phosphate <=> Glycerone phosphate. sn-Glycerol 3-phosphate + NADP+ <=> Glycerone phosphate + NADPH + H+ (R00844, EC 1.1.1.94). Catalysed by glycerol-3-phosphate dehydrogenase (NAD(P)+): IWH25_07005.
sn-Glycerol 3-phosphate <=> Glycerone phosphate. sn-Glycerol 3-phosphate + FAD <=> Glycerone phosphate + FADH2 (R00848, EC 1.1.5.3). Catalysed by glycerol-3-phosphate dehydrogenase: IWH25_04770; glycerol-3-phosphate dehydrogenase subunit C: IWH25_09515.
sn-Glycerol 3-phosphate => 1-Acyl-sn-glycerol 3-phosphate. Acyl phosphate + sn-Glycerol 3-phosphate <=> 1-Acyl-sn-glycerol 3-phosphate + Orthophosphate (R12241, EC 2.3.1.275). Catalysed by acyl phosphate:glycerol-3-phosphate acyltransferase: plsY (IWH25_00635).
Phosphatidylserine => 2-Acyl-sn-glycero-3-phosphoserine. Phosphatidylserine + H2O <=> 2-Acyl-sn-glycero-3-phosphoserine + Fatty acid (R04034, EC 3.1.1.32). Catalysed by phospholipase A1/A2: IWH25_16430.
Phosphatidylethanolamine => 1-Acyl-sn-glycero-3-phosphoethanolamine. Phosphatidylethanolamine + H2O <=> 1-Acyl-sn-glycero-3-phosphoethanolamine + Fatty acid (R02053, EC 3.1.1.4). Catalysed by phospholipase A1/A2: IWH25_16430.
sn-Glycero-3-phosphoethanolamine => Ethanolamine + sn-Glycerol 3-phosphate. sn-Glycero-3-phosphoethanolamine + H2O <=> Ethanolamine + sn-Glycerol 3-phosphate (R01470, EC 3.1.4.46). Catalysed by glycerophosphoryl diester phosphodiesterase: ugpQ.
Phosphatidylethanolamine => 2-Acyl-sn-glycero-3-phosphoethanolamine. Phosphatidylethanolamine + H2O <=> 2-Acyl-sn-glycero-3-phosphoethanolamine + Fatty acid (R02054, EC 3.1.1.32). Catalysed by phospholipase A1/A2: IWH25_16430.
CDP-diacylglycerol => Phosphatidylglycerophosphate. CDP-diacylglycerol + sn-Glycerol 3-phosphate <=> CMP + Phosphatidylglycerophosphate (R01801, EC 2.7.8.5). Catalysed by CDP-diacylglycerol---glycerol-3-phosphate 3-phosphatidyltransferase: pgsA (IWH25_13575).
Phosphatidylglycerophosphate => Phosphatidylglycerol. Phosphatidylglycerophosphate + H2O <=> Phosphatidylglycerol + Orthophosphate (R02029, EC 3.1.3.27). Catalysed by phosphatidylglycerophosphatase A: IWH25_02775.
Phosphatidylglycerol => Cardiolipin. 2 Phosphatidylglycerol <=> Cardiolipin + Glycerol (R07390, EC 2.7.8.-). Catalysed by cardiolipin synthase A/B: clsB (IWH25_01185).

This pathway is Glycerophospholipid metabolism - Azospira restricta.
KEGG pathway ares00564
Class: Metabolism > Lipid metabolism

[Modules complete in this genome]
Phosphatidylcholine (PC) biosynthesis, PE => PC (M00091)
Phosphatidylethanolamine (PE) biosynthesis, PA => PS => PE (M00093)
